MapMan bin: Carbohydrate metabolism > plastidial glycolysis > triosephosphate isomerase
Species: Glycine max
Database: MapMan bin assignment (MapMan store resource 533)
Identifier: 3.12.3
Parent bin: Carbohydrate metabolism > plastidial glycolysis

Genes assigned to this bin (4):
- LOC100799358 (triosephosphate isomerase, chloroplastic-like)
- LOC100798459 (triosephosphate isomerase, chloroplastic-like)
- LOC100812398 (triosephosphate isomerase, chloroplastic)
- LOC100819824 (triosephosphate isomerase, chloroplastic)
